Minicystis-rosea (paromita98/RECONSTRUCTION-OF-GENOME-SCALE-METABOLIC-MODEL): glucosinolate biosynthesis from pentahomomethionine
Organism: Minicystis rosea
7 reactions and 4 genes.

reaction | equation | compartment | EC | gene rule | PMID
L-Cysteine hydrogen-sulfide-lyase (deaminating; pyruvate-forming) | H2O + L-Cysteine -> Pyruvate + H+ + NH3 + H2S | cytosol | 4.4.1.1, 4.2.1.15 | NZ_CP016211_1_13110955_13112073 or NZ_CP016211_1_5854424_5853300 or NZ_CP016211_1_9804865_9805869 | -
L-Cystine L-Cysteine-lyase (deaminating) | H2O + L-Cystine <-> Pyruvate + NH3 + Thiocysteine | cytosol | 4.4.1.1, 4.2.1.15 | NZ_CP016211_1_13110955_13112073 or NZ_CP016211_1_5854424_5853300 or NZ_CP016211_1_9804865_9805869 | -
Cystathionine L-homocysteine-lyase (deaminating) | H2O + Cystathionine -> Pyruvate + NH3 + Homocysteine | cytosol | 4.4.1.13, 4.4.1.6, 4.4.1.8 | NZ_CP016211_1_13110910_13112079 | -
Selenocystathionine L-homocysteine-lyase (deaminating) | H2O + Selenocystathionine -> Pyruvate + NH3 + Selenohomocysteine | cytosol | 4.4.1.13, 4.4.1.6, 4.4.1.8 | NZ_CP016211_1_13110910_13112079 | -
S-Alkyl-L-cysteine alkylthiol-lyase (deaminating) | H+ + H2O + S-Alkyl-L-cysteine -> Pyruvate + NH3 + Alkyl thiol | cytosol | 4.4.1.13, 4.4.1.6, 4.4.1.8 | NZ_CP016211_1_13110910_13112079 | -
RS-CH2-CH(NH3+)COO- thiol-lyase (deaminating) | H+ + H2O + S-Aryl-L-cysteine -> Pyruvate + NH3 + RSH | cytosol | 4.4.1.13, 4.4.1.6, 4.4.1.8 | NZ_CP016211_1_13110910_13112079 | -
L-cystathionine L-homocysteine-lyase (deaminating; pyruvate-forming) | H2O + (2R)-2-azaniumyl-4-{[(2R)-2-azaniumyl-2-carboxylatoethyl]sulfanyl}butanoate -> Pyruvate + NH3 + Homocysteine | cytosol | 4.4.1.13, 4.4.1.6, 4.4.1.8 | NZ_CP016211_1_13110910_13112079 | -